Thyroid hormone biosynthesis in Crotophaga sulcirostris

Class: Hormone biosynthesis. Proteins placed by automatic annotation (unreviewed entries).

Member: NAD(P)H oxidase (H2O2-forming) (EC 1.6.3.1). Genes: Duox2 (CROSUL_R00569, A0A7K5I0J6)
  NADPH + O2 + H(+) = H2O2 + NADP(+) [RHEA:11260]
  NADH + O2 + H(+) = H2O2 + NAD(+) [RHEA:11264]
